MapMan bin: Nutrient uptake > metal homeostasis > copper > regulation > copper homeostasis co-regulator (KIN17)
Species: Olea europaea
Database: MapMan bin assignment (PLAZA 5.0)
Identifier: 25.4.3.1.2
Parent bin: Nutrient uptake > metal homeostasis > copper > regulation

Genes assigned to this bin (1):
- Oeu048253.2
